Gluconeogenesis in Thermoplasma acidophilum DSM 1728

Genome GCF_000195915.1 (Thermoplasmatota); 2 of 6 orthologous groups present.

- PpsA, Phosphoenolpyruvate synthase/pyruvate phosphate dikinase (COG0574; EC 2.7.9.1;EC 2.7.9.2): TA_RS04570 (WP_052295740.1, 869 aa)
- PckG, Phosphoenolpyruvate carboxykinase, GTP-dependent (COG1274; EC 4.1.1.32): TA_RS00615 (WP_048162215.1, 588 aa)
Not found in this genome: PckA (COG1866), Fbp (COG0158), FbpC (COG3855), SuhB (COG0483)
